Mycolic acid biosynthesis - Burkholderia humptydooensis FDAARGOS_899
KEGG pathway bhg00074
Organism: Burkholderia humptydooensis FDAARGOS_899 (Prokaryotes > Bacteria > Betaproteobacteria > Burkholderia)
Derived from the reference map by orthology, which does not show that the pathway is active here.
Class: Metabolism > Lipid metabolism

[Reactions]
- Malonyl-CoA + Acyl-carrier protein => Malonyl-[acyl-carrier protein]. Malonyl-CoA + Acyl-carrier protein <=> CoA + Malonyl-[acyl-carrier protein] (R01626, EC 2.3.1.39). Catalysed by [acyl-carrier-protein] S-malonyltransferase: mdcH (I6G56_08425), fabD (I6G56_14435).
- Apo-[acyl-carrier protein] => Acyl-carrier protein. CoA + Apo-[acyl-carrier protein] <=> Adenosine 3',5'-bisphosphate + Acyl-carrier protein (R01625, EC 2.7.8.7). Catalysed by holo-[acyl-carrier protein] synthase: I6G56_14355.

[Other genes on the map]
- acpP (I6G56_14425): acyl carrier protein [K02078]
- bapB (I6G56_20435): T3SS-associated acyl carrier protein BapB [K02078]
